Others in Laribacter hongkongensis HLHK9
Subsystem of AGORA2 Laribacter hongkongensis HLHK9, a genome-scale metabolic model of Laribacter hongkongensis HLHK9, version 2.01. It holds 3 reactions and 3 genes.
Reactions are grouped by the subsystem they have in other AGORA2 strains.

- NG,NG-Dimethyl-L-arginine + H2O <-> L-citrulline + Dimethylamine in the cytoplasm. NG,NG-Dimethyl-L-arginine dimethylamidohydrolase (EC 3.5.3.18), encoded by 557598.5.peg.811.
- NADP+ + Protein dithiol <-> H+ + NADPH + Protein disulfide in the cytoplasm. NADPH protein-disulfide oxidoreductase, encoded by 557598.5.peg.2983.
- H2O + Peptide-L-methionine + Oxidized thioredoxin <-> Peptide-L-methionine (R)-S-oxide + Reduced thioredoxin in the cytoplasm. Peptide-methionine thioredoxin-disulfide S-oxidoreductase, encoded by 557598.5.peg.1290.

Genes: 557598.5.peg.811, 557598.5.peg.2983, 557598.5.peg.1290